Protoporphyrin-IX biosynthesis in Eimeria necatrix

Class: Porphyrin-containing compound metabolism. Proteins placed by automatic annotation (unreviewed entries).

Sub-pathway: coproporphyrinogen-III from 5-aminolevulinate
Step 1 of 4: porphobilinogen synthase (EC 4.2.1.24). Genes: ENH_00077440 (U6N5M9)
  2 5-aminolevulinate = porphobilinogen + 2 H2O + H(+) [RHEA:24064]
Step 4 of 4: uroporphyrinogen decarboxylase (EC 4.1.1.37). Genes: ENH_00048650 (U6MV88)
  uroporphyrinogen III + 4 H(+) = coproporphyrinogen III + 4 CO2 [RHEA:19865]
  uroporphyrinogen I + 4 H(+) = coproporphyrinogen I + 4 CO2 [RHEA:31239]

Not placed at a step:
Other members. Genes: ENH_00061900 (U6MXU1), ENH_00061910 (U6N176), ENH_00066780 (U6N5Y4)
